Organism: Zoysia pacifica
Source: PlantRegMap (part 16 of 18)

Genes with the motif in their promoter, continued:
Zpz_sc00242.1.g00370.1.am.mk, Zpz_sc00039.1.g00700.1.sm.mkhc, Zpz_sc00284.1.g00140.1.am.mk, Zpz_sc00158.1.g00630.1.sm.mk, Zpz_sc01578.1.g00010.1.sm.mk, Zpz_sc01124.1.g00020.1.sm.mkhc, Zpz_sc00912.1.g00240.1.sm.mkhc, Zpz_sc03601.1.g00050.1.am.mk, Zpz_sc01710.1.g00030.1.sm.mk, Zpz_sc01535.1.g00080.1.sm.mkhc, Zpz_sc00991.1.g00040.1.am.mk, Zpz_sc00770.1.g00090.1.sm.mk, Zpz_sc02623.1.g00030.1.sm.mkhc, Zpz_sc00115.1.g00180.1.am.mk, Zpz_sc07144.1.g00010.1.am.mk, Zpz_sc01266.1.g00120.1.sm.mk, Zpz_sc00175.1.g00040.1.am.mk, Zpz_sc00650.1.g00160.1.am.mk, Zpz_sc00281.1.g00530.1.am.mk, Zpz_sc03090.1.g00030.1.sm.mk, Zpz_sc02480.1.g00060.1.am.mk, Zpz_sc01012.1.g00110.1.sm.mk, Zpz_sc00865.1.g00080.1.sm.mkhc, Zpz_sc00644.1.g00190.1.sm.mk, Zpz_sc04821.1.g00020.1.am.mk,
Zpz_sc00041.1.g00170.1.am.mk, Zpz_sc00708.1.g00060.1.sm.mk, Zpz_sc00581.1.g00040.1.am.mk, Zpz_sc09834.1.g00010.1.am.mk, Zpz_sc02275.1.g00040.1.sm.mk, Zpz_sc00362.1.g00010.1.sm.mkhc, Zpz_sc01261.1.g00040.1.sm.mk, Zpz_sc00309.1.g00300.1.sm.mk, Zpz_sc00900.1.g00190.1.am.mk, Zpz_sc00970.1.g00100.1.am.mkhc, Zpz_sc02331.1.g00010.1.am.mk, Zpz_sc00386.1.g00030.1.am.mk, Zpz_sc00206.1.g00150.1.sm.mk, Zpz_sc01581.1.g00040.1.am.mkhc, Zpz_sc00480.1.g00180.1.am.mk, Zpz_sc00190.1.g00110.1.sm.mkhc, Zpz_sc03189.1.g00020.1.am.mk, Zpz_sc00773.1.g00020.1.sm.mkhc, Zpz_sc00495.1.g00490.1.sm.mkhc, Zpz_sc01080.1.g00050.1.sm.mk, Zpz_sc05188.1.g00030.1.am.mkhc, Zpz_sc00150.1.g00300.1.sm.mkhc, Zpz_sc00342.1.g00030.1.sm.mk, Zpz_sc04281.1.g00020.1.sm.mk, Zpz_sc00817.1.g00140.1.sm.mkhc,
Zpz_sc02632.1.g00070.1.sm.mkhc, Zpz_sc03231.1.g00030.1.sm.mk, Zpz_sc00539.1.g00090.1.sm.mkhc, Zpz_sc03231.1.g00040.1.sm.mkhc, Zpz_sc00559.1.g00040.1.am.mk, Zpz_sc01413.1.g00010.1.sm.mk, Zpz_sc01518.1.g00020.1.sm.mkhc, Zpz_sc00686.1.g00280.1.sm.mk, Zpz_sc02154.1.g00010.1.sm.mkhc, Zpz_sc00877.1.g00070.1.es.mkhc, Zpz_sc00155.1.g00280.1.sm.mkhc, Zpz_sc00286.1.g00030.1.am.mk, Zpz_sc02326.1.g00070.1.am.mkhc, Zpz_sc00106.1.g00140.1.sm.mkhc, Zpz_sc01521.1.g00040.1.sm.mk, Zpz_sc01265.1.g00150.1.sm.mk, Zpz_sc00854.1.g00220.1.am.mk, Zpz_sc01577.1.g00070.1.am.mk, Zpz_sc00017.1.g01440.1.am.mk, Zpz_sc00465.1.g00080.1.sm.mkhc, Zpz_sc00055.1.g00130.1.am.mk, Zpz_sc02245.1.g00020.1.sm.mk, Zpz_sc01870.1.g00080.1.sm.mkhc, Zpz_sc01645.1.g00070.1.sm.mk, Zpz_sc06171.1.g00020.1.sm.mk,
Zpz_sc00998.1.g00050.1.am.mk, Zpz_sc00158.1.g00010.1.sm.mk, Zpz_sc03672.1.g00030.1.sm.mkhc, Zpz_sc00351.1.g00090.1.sm.mkhc, Zpz_sc02167.1.g00070.1.am.mk, Zpz_sc00954.1.g00030.1.am.mk, Zpz_sc03987.1.g00040.1.am.mk, Zpz_sc00375.1.g00230.1.am.mk, Zpz_sc01004.1.g00070.1.am.mk, Zpz_sc00622.1.g00160.1.sm.mkhc, Zpz_sc00160.1.g00160.1.sm.mkhc, Zpz_sc00003.1.g01470.1.am.mk, Zpz_sc01676.1.g00080.1.am.mk, Zpz_sc02998.1.g00060.1.am.mk, Zpz_sc00772.1.g00010.1.am.mk, Zpz_sc03810.1.g00030.1.sm.mk, Zpz_sc00084.1.g00230.1.sm.mkhc, Zpz_sc01076.1.g00090.1.sm.mk, Zpz_sc05410.1.g00010.1.am.mk, Zpz_sc00035.1.g00860.1.am.mk, Zpz_sc02157.1.g00030.1.sm.mk, Zpz_sc00368.1.g00260.1.sm.mkhc, Zpz_sc00003.1.g01510.1.sm.mkhc, Zpz_sc00005.1.g00330.1.sm.mk, Zpz_sc00395.1.g00260.1.am.mk,
Zpz_sc11412.1.g00010.1.am.mk, Zpz_sc01229.1.g00130.1.am.mk, Zpz_sc02571.1.g00030.1.sm.mkhc, Zpz_sc05225.1.g00020.1.am.mk, Zpz_sc00103.1.g00450.1.sm.mkhc, Zpz_sc00041.1.g00080.1.am.mk, Zpz_sc02073.1.g00060.1.sm.mkhc, Zpz_sc02016.1.g00190.1.sm.mk, Zpz_sc02804.1.g00020.1.am.mk, Zpz_sc00588.1.g00110.1.sm.mkhc, Zpz_sc00028.1.g00410.1.sm.mk, Zpz_sc01048.1.g00100.1.am.mk, Zpz_sc00002.1.g00550.1.am.mk, Zpz_sc02220.1.g00010.1.am.mk, Zpz_sc00471.1.g00090.1.sm.mkhc, Zpz_sc01375.1.g00050.1.am.mkhc, Zpz_sc00939.1.g00220.1.sm.mk, Zpz_sc00382.1.g00430.1.am.mk, Zpz_sc00823.1.g00210.1.sm.mkhc, Zpz_sc01969.1.g00050.1.sm.mkhc, Zpz_sc02819.1.g00010.1.sm.mk, Zpz_sc00448.1.g00100.1.sm.mk, Zpz_sc00119.1.g00030.1.am.mk, Zpz_sc00077.1.g00690.1.sm.mk, Zpz_sc00847.1.g00110.1.sm.mkhc,
Zpz_sc00363.1.g00090.1.sm.mk, Zpz_sc06513.1.g00010.1.sm.mk, Zpz_sc00714.1.g00220.1.sm.mkhc, Zpz_sc00907.1.g00210.1.am.mkhc, Zpz_sc00228.1.g00220.1.sm.mkhc, Zpz_sc01784.1.g00090.1.sm.mkhc, Zpz_sc01829.1.g00140.1.sm.mkhc, Zpz_sc00119.1.g00290.1.am.mk, Zpz_sc02363.1.g00070.1.am.mk, Zpz_sc00148.1.g00060.1.sm.mk, Zpz_sc02929.1.g00010.1.sm.mkhc, Zpz_sc00469.1.g00020.1.am.mk, Zpz_sc02717.1.g00020.1.sm.mkhc, Zpz_sc00916.1.g00240.1.sm.mkhc, Zpz_sc00496.1.g00120.1.sm.mk, Zpz_sc00337.1.g00270.1.am.mk, Zpz_sc00542.1.g00050.1.am.mk, Zpz_sc02156.1.g00070.1.am.mk, Zpz_sc01190.1.g00270.1.am.mk, Zpz_sc00174.1.g00610.1.sm.mk, Zpz_sc00152.1.g00270.1.sm.mkhc, Zpz_sc00413.1.g00160.1.sm.mkhc, Zpz_sc02670.1.g00040.1.sm.mkhc, Zpz_sc00279.1.g00340.1.am.mk, Zpz_sc01210.1.g00080.1.sm.mk,
Zpz_sc02775.1.g00030.1.sm.mkhc, Zpz_sc00774.1.g00220.1.sm.mkhc, Zpz_sc00002.1.g00830.1.sm.mkhc, Zpz_sc02032.1.g00170.1.sm.mk, Zpz_sc04189.1.g00010.1.sm.mk, Zpz_sc03229.1.g00080.1.am.mkhc, Zpz_sc00029.1.g00530.1.sm.mk, Zpz_sc04992.1.g00010.1.am.mk, Zpz_sc00595.1.g00290.1.sm.mk, Zpz_sc00476.1.g00300.1.am.mk, Zpz_sc00964.1.g00220.1.am.mkhc, Zpz_sc00465.1.g00100.1.am.mk, Zpz_sc02075.1.g00170.1.sm.mkhc, Zpz_sc01561.1.g00030.1.sm.mkhc, Zpz_sc00521.1.g00070.1.sm.mkhc, Zpz_sc03583.1.g00050.1.am.mk, Zpz_sc00576.1.g00170.1.sm.mk, Zpz_sc01411.1.g00090.1.sm.mk, Zpz_sc00121.1.g00480.1.am.mk, Zpz_sc01258.1.g00140.1.am.mk, Zpz_sc00037.1.g00140.1.am.mk, Zpz_sc00134.1.g00740.1.am.mk, Zpz_sc01431.1.g00010.1.am.mk, Zpz_sc02337.1.g00010.1.am.mk, Zpz_sc00881.1.g00070.1.sm.mk,
Zpz_sc03942.1.g00030.1.am.mkhc, Zpz_sc01302.1.g00040.1.am.mkhc, Zpz_sc00119.1.g00060.1.am.mk, Zpz_sc00688.1.g00130.1.sm.mkhc, Zpz_sc00018.1.g00220.1.sm.mkhc, Zpz_sc00576.1.g00180.1.sm.mkhc, Zpz_sc00703.1.g00060.1.sm.mk, Zpz_sc02117.1.g00050.1.sm.mkhc, Zpz_sc02893.1.g00020.1.sm.mkhc, Zpz_sc00555.1.g00050.1.am.mk, Zpz_sc00039.1.g00020.1.am.mk, Zpz_sc00088.1.g00580.1.am.mk, Zpz_sc01716.1.g00120.1.sm.mkhc, Zpz_sc00985.1.g00050.1.sm.mkhc, Zpz_sc02181.1.g00140.1.sm.mkhc, Zpz_sc00108.1.g00620.1.am.mk, Zpz_sc01373.1.g00200.1.sm.mkhc, Zpz_sc01736.1.g00110.1.sm.mk, Zpz_sc00598.1.g00150.1.sm.mk, Zpz_sc05338.1.g00010.1.am.mk, Zpz_sc01218.1.g00150.1.sm.mkhc, Zpz_sc01474.1.g00060.1.sm.mk, Zpz_sc01528.1.g00050.1.am.mk, Zpz_sc01774.1.g00020.1.sm.mkhc, Zpz_sc02202.1.g00030.1.sm.mk,
Zpz_sc01894.1.g00050.1.am.mk, Zpz_sc01795.1.g00030.1.am.mk, Zpz_sc00200.1.g00260.1.sm.mkhc, Zpz_sc00106.1.g00090.1.am.mk, Zpz_sc01322.1.g00210.1.am.mk, Zpz_sc01653.1.g00190.1.am.mk, Zpz_sc00410.1.g00200.1.sm.mkhc, Zpz_sc05081.1.g00020.1.sm.mk, Zpz_sc03346.1.g00030.1.am.mk, Zpz_sc00535.1.g00350.1.sm.mk, Zpz_sc01212.1.g00030.1.sm.mk, Zpz_sc00207.1.g00170.1.am.mk, Zpz_sc00138.1.g00150.1.sm.mkhc, Zpz_sc00854.1.g00070.1.sm.mkhc, Zpz_sc00344.1.g00020.1.am.mk, Zpz_sc01535.1.g00090.1.am.mk, Zpz_sc04368.1.g00040.1.sm.mk, Zpz_sc01710.1.g00090.1.sm.mk, Zpz_sc00358.1.g00420.1.es.mkhc, Zpz_sc00868.1.g00250.1.sm.mkhc, Zpz_sc01333.1.g00080.1.sm.mk, Zpz_sc00091.1.g00700.1.sm.mk, Zpz_sc00781.1.g00070.1.am.mk, Zpz_sc01307.1.g00180.1.am.mkhc, Zpz_sc01584.1.g00120.1.am.mk,
Zpz_sc00890.1.g00010.1.sm.mk, Zpz_sc01137.1.g00040.1.sm.mk, Zpz_sc03574.1.g00030.1.am.mk, Zpz_sc01894.1.g00110.1.am.mk, Zpz_sc04875.1.g00020.1.sm.mkhc, Zpz_sc01154.1.g00200.1.am.mk, Zpz_sc00213.1.g00100.1.sm.mkhc, Zpz_sc00928.1.g00200.1.am.mk, Zpz_sc04113.1.g00010.1.sm.mk, Zpz_sc01224.1.g00170.1.sm.mkhc, Zpz_sc00969.1.g00060.1.sm.mk, Zpz_sc00599.1.g00080.1.am.mk, Zpz_sc04088.1.g00040.1.sm.mk, Zpz_sc02250.1.g00110.1.sm.mk, Zpz_sc05795.1.g00010.1.am.mk, Zpz_sc00302.1.g00250.1.am.mk, Zpz_sc01494.1.g00130.1.sm.mkhc, Zpz_sc00370.1.g00080.1.sm.mk, Zpz_sc00117.1.g00560.1.sm.mkhc, Zpz_sc04386.1.g00060.1.am.mk, Zpz_sc02958.1.g00030.1.sm.mkhc, Zpz_sc03021.1.g00060.1.am.mk, Zpz_sc00948.1.g00190.1.am.mk, Zpz_sc01178.1.g00160.1.sm.mk, Zpz_sc02934.1.g00070.1.sm.mk,
Zpz_sc02528.1.g00020.1.sm.mkhc, Zpz_sc01175.1.g00070.1.sm.mkhc, Zpz_sc00926.1.g00040.1.sm.mkhc, Zpz_sc03757.1.g00010.1.am.mk, Zpz_sc01430.1.g00150.1.sm.mkhc, Zpz_sc05852.1.g00010.1.am.mk, Zpz_sc00262.1.g00080.1.am.mk, Zpz_sc00147.1.g00040.1.sm.mk, Zpz_sc00090.1.g00730.1.sm.mkhc, Zpz_sc00050.1.g00340.1.am.mk, Zpz_sc07753.1.g00010.1.am.mk, Zpz_sc00686.1.g00220.1.sm.mkhc, Zpz_sc02626.1.g00020.1.am.mk, Zpz_sc01277.1.g00150.1.sm.mk, Zpz_sc03365.1.g00060.1.am.mk, Zpz_sc00366.1.g00230.1.am.mk, Zpz_sc02423.1.g00020.1.sm.mk, Zpz_sc00232.1.g00480.1.sm.mkhc, Zpz_sc00470.1.g00330.1.am.mkhc, Zpz_sc02044.1.g00050.1.am.mk, Zpz_sc00002.1.g01440.1.am.mk, Zpz_sc00026.1.g00760.1.am.mk, Zpz_sc00472.1.g00180.1.sm.mkhc, Zpz_sc02259.1.g00050.1.sm.mk, Zpz_sc00158.1.g00620.1.sm.mkhc,
Zpz_sc01264.1.g00080.1.sm.mk, Zpz_sc02440.1.g00120.1.sm.mkhc, Zpz_sc01527.1.g00110.1.sm.mkhc, Zpz_sc02902.1.g00030.1.am.mk, Zpz_sc00549.1.g00110.1.am.mk, Zpz_sc03840.1.g00010.1.am.mk, Zpz_sc01110.1.g00120.1.sm.mkhc, Zpz_sc00029.1.g00380.1.am.mkhc, Zpz_sc00104.1.g00110.1.sm.mkhc, Zpz_sc04457.1.g00010.1.sm.mk, Zpz_sc02447.1.g00010.1.am.mk, Zpz_sc00130.1.g00250.1.sm.mkhc, Zpz_sc06243.1.g00010.1.am.mk, Zpz_sc00874.1.g00070.1.am.mk, Zpz_sc00964.1.g00290.1.sm.mkhc, Zpz_sc00424.1.g00170.1.sm.mkhc, Zpz_sc03387.1.g00030.1.am.mk, Zpz_sc02812.1.g00080.1.sm.mk, Zpz_sc05744.1.g00010.1.am.mk, Zpz_sc00533.1.g00310.1.sm.mkhc, Zpz_sc01427.1.g00040.1.am.mk, Zpz_sc00125.1.g00030.1.sm.mk, Zpz_sc00036.1.g00880.1.sm.mkhc, Zpz_sc00050.1.g00300.1.am.mkhc, Zpz_sc01146.1.g00110.1.am.mkhc,
Zpz_sc00620.1.g00070.1.am.mk, Zpz_sc00039.1.g00710.1.am.mk, Zpz_sc00411.1.g00020.1.sm.mkhc, Zpz_sc00172.1.g00540.1.sm.mkhc, Zpz_sc00134.1.g00520.1.sm.mkhc, Zpz_sc03282.1.g00030.1.sm.mk, Zpz_sc00521.1.g00410.1.sm.mkhc, Zpz_sc01641.1.g00030.1.am.mk, Zpz_sc01944.1.g00030.1.sm.mkhc, Zpz_sc01516.1.g00090.1.sm.mkhc, Zpz_sc01985.1.g00010.1.am.mk, Zpz_sc03205.1.g00020.1.sm.mkhc, Zpz_sc03893.1.g00010.1.am.mk, Zpz_sc00002.1.g00330.1.sm.mk, Zpz_sc00800.1.g00010.1.am.mkhc, Zpz_sc00267.1.g00310.1.am.mk, Zpz_sc01322.1.g00220.1.es.mkhc, Zpz_sc00422.1.g00130.1.sm.mk, Zpz_sc01537.1.g00030.1.sm.mkhc, Zpz_sc00264.1.g00410.1.am.mk, Zpz_sc01402.1.g00190.1.sm.mkhc, Zpz_sc02026.1.g00130.1.sm.mkhc, Zpz_sc01334.1.g00030.1.am.mk, Zpz_sc03217.1.g00020.1.am.mk, Zpz_sc01874.1.g00050.1.am.mk,
Zpz_sc05178.1.g00010.1.sm.mk, Zpz_sc01857.1.g00080.1.sm.mk, Zpz_sc08758.1.g00010.1.am.mk, Zpz_sc01330.1.g00150.1.am.mk, Zpz_sc00764.1.g00060.1.sm.mk, Zpz_sc00143.1.g00230.1.sm.mk, Zpz_sc01479.1.g00100.1.am.mk, Zpz_sc00135.1.g00330.1.am.mkhc, Zpz_sc00879.1.g00140.1.sm.mkhc, Zpz_sc00043.1.g00570.1.sm.mkhc, Zpz_sc00523.1.g00220.1.sm.mkhc, Zpz_sc00807.1.g00100.1.sm.mk, Zpz_sc01893.1.g00170.1.sm.mk, Zpz_sc03612.1.g00010.1.sm.mkhc, Zpz_sc03651.1.g00020.1.sm.mk, Zpz_sc00391.1.g00240.1.sm.mkhc, Zpz_sc04179.1.g00020.1.sm.mk, Zpz_sc00001.1.g02560.1.am.mkhc, Zpz_sc00024.1.g00210.1.am.mk, Zpz_sc02373.1.g00030.1.sm.mkhc, Zpz_sc01612.1.g00140.1.es.mkhc, Zpz_sc00109.1.g00290.1.sm.mkhc, Zpz_sc00041.1.g00310.1.am.mk, Zpz_sc00018.1.g00420.1.am.mk, Zpz_sc00472.1.g00020.1.sm.mk,
Zpz_sc01419.1.g00130.1.sm.mkhc, Zpz_sc01932.1.g00110.1.sm.mkhc, Zpz_sc00615.1.g00040.1.sm.mk, Zpz_sc00209.1.g00450.1.sm.mkhc, Zpz_sc00962.1.g00020.1.am.mk, Zpz_sc03885.1.g00040.1.sm.mkhc, Zpz_sc01331.1.g00150.1.sm.mk, Zpz_sc00425.1.g00220.1.am.mk, Zpz_sc01939.1.g00020.1.am.mk, Zpz_sc00023.1.g00360.1.sm.mkhc, Zpz_sc02584.1.g00090.1.sm.mk, Zpz_sc00146.1.g00530.1.sm.mkhc, Zpz_sc01365.1.g00140.1.am.mk, Zpz_sc01438.1.g00140.1.am.mk, Zpz_sc03120.1.g00020.1.am.mk, Zpz_sc03001.1.g00040.1.sm.mk, Zpz_sc00628.1.g00250.1.sm.mkhc, Zpz_sc00548.1.g00010.1.sm.mkhc, Zpz_sc01675.1.g00110.1.sm.mkhc, Zpz_sc00979.1.g00120.1.am.mk, Zpz_sc03024.1.g00060.1.am.mk, Zpz_sc03047.1.g00080.1.sm.mk, Zpz_sc00405.1.g00110.1.am.mk, Zpz_sc00471.1.g00340.1.sm.mkhc, Zpz_sc00903.1.g00080.1.am.mk,
Zpz_sc03073.1.g00080.1.am.mk, Zpz_sc03060.1.g00090.1.am.mk, Zpz_sc01020.1.g00080.1.am.mk, Zpz_sc02118.1.g00130.1.sm.mkhc, Zpz_sc00896.1.g00180.1.am.mk, Zpz_sc02888.1.g00030.1.sm.mkhc, Zpz_sc00410.1.g00140.1.sm.mkhc, Zpz_sc00883.1.g00170.1.am.mk, Zpz_sc01107.1.g00050.1.sm.mk, Zpz_sc02405.1.g00050.1.sm.mkhc, Zpz_sc02036.1.g00060.1.sm.mkhc, Zpz_sc01707.1.g00090.1.am.mk, Zpz_sc02032.1.g00010.1.am.mk, Zpz_sc00004.1.g01700.1.sm.mk, Zpz_sc00789.1.g00010.1.am.mk, Zpz_sc01134.1.g00190.1.sm.mk, Zpz_sc02908.1.g00040.1.sm.mk, Zpz_sc03582.1.g00030.1.am.mk, Zpz_sc02276.1.g00040.1.sm.mk, Zpz_sc03722.1.g00050.1.am.mk, Zpz_sc00943.1.g00140.1.am.mkhc, Zpz_sc00301.1.g00330.1.sm.mkhc, Zpz_sc01077.1.g00060.1.sm.mkhc, Zpz_sc02144.1.g00150.1.am.mk, Zpz_sc00150.1.g00010.1.am.mk,
Zpz_sc00026.1.g00130.1.am.mk, Zpz_sc00580.1.g00160.1.am.mkhc, Zpz_sc02577.1.g00020.1.sm.mk, Zpz_sc00316.1.g00160.1.am.mkhc, Zpz_sc00358.1.g00170.1.sm.mkhc, Zpz_sc06121.1.g00020.1.am.mk, Zpz_sc00545.1.g00090.1.sm.mk, Zpz_sc01325.1.g00090.1.sm.mk, Zpz_sc01421.1.g00100.1.am.mk, Zpz_sc01625.1.g00040.1.am.mk, Zpz_sc00003.1.g01620.1.sm.mkhc, Zpz_sc00127.1.g00300.1.sm.mk, Zpz_sc08499.1.g00010.1.sm.mk, Zpz_sc04046.1.g00080.1.am.mk, Zpz_sc00249.1.g00140.1.am.mk, Zpz_sc00533.1.g00320.1.am.mk, Zpz_sc00523.1.g00270.1.sm.mk, Zpz_sc01824.1.g00040.1.am.mk, Zpz_sc00800.1.g00250.1.sm.mkhc, Zpz_sc00050.1.g00230.1.sm.mkhc, Zpz_sc00641.1.g00090.1.sm.mk, Zpz_sc00120.1.g00390.1.sm.mkhc, Zpz_sc03564.1.g00040.1.sm.mkhc, Zpz_sc00020.1.g00640.1.sm.mkhc, Zpz_sc03818.1.g00050.1.sm.mk,
Zpz_sc01282.1.g00180.1.sm.mk, Zpz_sc00444.1.g00260.1.sm.mkhc, Zpz_sc01397.1.g00110.1.am.mkhc, Zpz_sc01559.1.g00180.1.sm.mkhc, Zpz_sc05340.1.g00010.1.am.mk, Zpz_sc01499.1.g00070.1.am.mk, Zpz_sc00990.1.g00160.1.sm.mk, Zpz_sc03644.1.g00060.1.am.mk, Zpz_sc00046.1.g00370.1.am.mkhc, Zpz_sc00857.1.g00100.1.sm.mkhc, Zpz_sc01543.1.g00010.1.sm.mk, Zpz_sc00024.1.g00040.1.am.mk, Zpz_sc00284.1.g00160.1.am.mk, Zpz_sc01699.1.g00080.1.sm.mkhc, Zpz_sc00146.1.g00590.1.sm.mkhc, Zpz_sc00260.1.g00040.1.sm.mk, Zpz_sc00405.1.g00260.1.am.mk, Zpz_sc04269.1.g00010.1.am.mk, Zpz_sc02071.1.g00090.1.am.mkhc, Zpz_sc00657.1.g00050.1.sm.mk, Zpz_sc00645.1.g00070.1.sm.mk, Zpz_sc00175.1.g00490.1.am.mk, Zpz_sc00730.1.g00170.1.am.mk, Zpz_sc02705.1.g00110.1.sm.mk, Zpz_sc01843.1.g00100.1.am.mk,
Zpz_sc00590.1.g00170.1.es.mkhc, Zpz_sc00104.1.g00550.1.am.mk, Zpz_sc03263.1.g00070.1.sm.mkhc, Zpz_sc00628.1.g00130.1.sm.mkhc, Zpz_sc00856.1.g00150.1.sm.mkhc, Zpz_sc00032.1.g00240.1.am.mk, Zpz_sc00756.1.g00180.1.am.mk, Zpz_sc08529.1.g00010.1.am.mk, Zpz_sc00579.1.g00200.1.sm.mkhc, Zpz_sc03060.1.g00010.1.am.mk, Zpz_sc00707.1.g00250.1.am.mk, Zpz_sc00105.1.g00350.1.sm.mk, Zpz_sc00001.1.g03160.1.am.mk, Zpz_sc00847.1.g00040.1.am.mkhc, Zpz_sc02722.1.g00120.1.sm.mk, Zpz_sc00589.1.g00110.1.am.mkhc, Zpz_sc01750.1.g00030.1.sm.mk, Zpz_sc00031.1.g00070.1.sm.mk, Zpz_sc04790.1.g00030.1.am.mk, Zpz_sc00677.1.g00040.1.sm.mk, Zpz_sc02593.1.g00070.1.am.mk, Zpz_sc02556.1.g00030.1.sm.mk, Zpz_sc00800.1.g00070.1.am.mk, Zpz_sc00053.1.g00120.1.am.mk, Zpz_sc01753.1.g00040.1.sm.mk,
Zpz_sc00307.1.g00290.1.am.mk, Zpz_sc00371.1.g00410.1.sm.mkhc, Zpz_sc01236.1.g00090.1.sm.mkhc, Zpz_sc01290.1.g00080.1.sm.mk, Zpz_sc00885.1.g00140.1.am.mk, Zpz_sc01369.1.g00110.1.sm.mk, Zpz_sc00935.1.g00060.1.sm.mkhc, Zpz_sc00064.1.g00100.1.am.mkhc, Zpz_sc01533.1.g00090.1.sm.mkhc, Zpz_sc01840.1.g00030.1.sm.mkhc, Zpz_sc00036.1.g00200.1.am.mk, Zpz_sc01149.1.g00140.1.sm.mkhc, Zpz_sc00299.1.g00140.1.am.mk, Zpz_sc02403.1.g00060.1.am.mk, Zpz_sc03477.1.g00060.1.sm.mk, Zpz_sc00007.1.g01740.1.am.mk, Zpz_sc00266.1.g00140.1.sm.mk, Zpz_sc00449.1.g00130.1.sm.mkhc, Zpz_sc00414.1.g00060.1.sm.mk, Zpz_sc01772.1.g00030.1.sm.mk, Zpz_sc00966.1.g00280.1.sm.mkhc, Zpz_sc01417.1.g00110.1.sm.mkhc, Zpz_sc00071.1.g00220.1.sm.mkhc, Zpz_sc00780.1.g00020.1.am.mk, Zpz_sc03357.1.g00010.1.am.mk,
Zpz_sc01029.1.g00140.1.sm.mkhc, Zpz_sc02842.1.g00120.1.sm.mk, Zpz_sc00027.1.g00770.1.am.mk, Zpz_sc00137.1.g00290.1.sm.mkhc, Zpz_sc00543.1.g00170.1.sm.mkhc, Zpz_sc00208.1.g00250.1.sm.mkhc, Zpz_sc00135.1.g00230.1.sm.mk, Zpz_sc02195.1.g00010.1.am.mk, Zpz_sc01647.1.g00170.1.sm.mk, Zpz_sc00168.1.g00030.1.sm.mkhc, Zpz_sc01027.1.g00140.1.sm.mk, Zpz_sc00709.1.g00050.1.am.mk, Zpz_sc04569.1.g00020.1.am.mk, Zpz_sc00001.1.g03220.1.am.mk, Zpz_sc03118.1.g00100.1.sm.mkhc, Zpz_sc00031.1.g00930.1.am.mk, Zpz_sc00553.1.g00150.1.am.mk, Zpz_sc02319.1.g00120.1.sm.mk, Zpz_sc01229.1.g00180.1.am.mk, Zpz_sc00142.1.g00270.1.am.mk, Zpz_sc00240.1.g00090.1.sm.mkhc, Zpz_sc00769.1.g00170.1.sm.mkhc, Zpz_sc00978.1.g00080.1.sm.mk, Zpz_sc00047.1.g00310.1.sm.mkhc, Zpz_sc03692.1.g00070.1.am.mk,
Zpz_sc04737.1.g00020.1.sm.mkhc, Zpz_sc00704.1.g00020.1.am.mk, Zpz_sc04679.1.g00010.1.sm.mk, Zpz_sc01287.1.g00160.1.am.mk, Zpz_sc01916.1.g00030.1.am.mk, Zpz_sc00606.1.g00140.1.sm.mkhc, Zpz_sc00792.1.g00190.1.am.mk, Zpz_sc00237.1.g00160.1.sm.mkhc, Zpz_sc03052.1.g00050.1.sm.mkhc, Zpz_sc00154.1.g00210.1.sm.mkhc, Zpz_sc00966.1.g00200.1.sm.mk, Zpz_sc00141.1.g00370.1.sm.mkhc, Zpz_sc02185.1.g00030.1.sm.mkhc, Zpz_sc02364.1.g00010.1.sm.mkhc, Zpz_sc00665.1.g00210.1.am.mk, Zpz_sc00011.1.g00600.1.am.mk, Zpz_sc01180.1.g00110.1.am.mk, Zpz_sc03204.1.g00060.1.am.mk, Zpz_sc00108.1.g00280.1.es.mkhc, Zpz_sc03962.1.g00010.1.sm.mkhc, Zpz_sc01132.1.g00080.1.sm.mk, Zpz_sc02451.1.g00070.1.am.mk, Zpz_sc01051.1.g00150.1.sm.mk, Zpz_sc01842.1.g00050.1.sm.mk, Zpz_sc02353.1.g00070.1.sm.mk,
Zpz_sc00060.1.g00640.1.sm.mkhc, Zpz_sc04902.1.g00010.1.am.mk, Zpz_sc00003.1.g00120.1.sm.mkhc, Zpz_sc02362.1.g00160.1.sm.mkhc, Zpz_sc00210.1.g00500.1.am.mk, Zpz_sc01443.1.g00170.1.sm.mkhc, Zpz_sc00275.1.g00180.1.am.mk, Zpz_sc01595.1.g00090.1.sm.mk, Zpz_sc04080.1.g00080.1.sm.mk, Zpz_sc00013.1.g01230.1.sm.mk, Zpz_sc00332.1.g00080.1.am.mk, Zpz_sc04305.1.g00020.1.sm.mk, Zpz_sc00114.1.g00040.1.sm.mk, Zpz_sc01657.1.g00120.1.es.mkhc, Zpz_sc02658.1.g00060.1.sm.mkhc, Zpz_sc00546.1.g00300.1.sm.mkhc, Zpz_sc00505.1.g00090.1.sm.mkhc, Zpz_sc03501.1.g00030.1.am.mk, Zpz_sc00077.1.g00620.1.am.mk, Zpz_sc02101.1.g00030.1.am.mk, Zpz_sc04208.1.g00020.1.am.mk, Zpz_sc00053.1.g00250.1.am.mkhc, Zpz_sc01398.1.g00090.1.sm.mkhc, Zpz_sc00306.1.g00180.1.sm.mk, Zpz_sc00556.1.g00240.1.sm.mkhc,
Zpz_sc01718.1.g00130.1.sm.mk, Zpz_sc02593.1.g00110.1.am.mkhc, Zpz_sc00855.1.g00100.1.sm.mk, Zpz_sc01430.1.g00030.1.am.mk, Zpz_sc00151.1.g00050.1.am.mk, Zpz_sc00264.1.g00140.1.sm.mkhc, Zpz_sc01537.1.g00020.1.sm.mk, Zpz_sc00026.1.g00780.1.am.mkhc, Zpz_sc01588.1.g00080.1.am.mk, Zpz_sc04565.1.g00060.1.sm.mkhc, Zpz_sc00336.1.g00150.1.sm.mkhc, Zpz_sc02452.1.g00100.1.am.mk, Zpz_sc04120.1.g00020.1.sm.mkhc, Zpz_sc00023.1.g00430.1.sm.mkhc, Zpz_sc00015.1.g00480.1.sm.mk, Zpz_sc02718.1.g00040.1.am.mkhc, Zpz_sc03392.1.g00040.1.sm.mk, Zpz_sc00252.1.g00100.1.sm.mk, Zpz_sc01824.1.g00070.1.sm.mk, Zpz_sc00756.1.g00130.1.sm.mkhc, Zpz_sc01418.1.g00040.1.sm.mkhc, Zpz_sc06124.1.g00010.1.am.mk, Zpz_sc00189.1.g00240.1.sm.mkhc, Zpz_sc03159.1.g00010.1.sm.mk, Zpz_sc00897.1.g00190.1.am.mk,
Zpz_sc01365.1.g00040.1.sm.mkhc, Zpz_sc00146.1.g00550.1.sm.mkhc, Zpz_sc02369.1.g00020.1.am.mk, Zpz_sc07317.1.g00010.1.am.mk, Zpz_sc04959.1.g00020.1.am.mk, Zpz_sc00016.1.g01320.1.sm.mk, Zpz_sc02204.1.g00110.1.sm.mkhc, Zpz_sc00013.1.g00510.1.sm.mk, Zpz_sc00174.1.g00190.1.sm.mk, Zpz_sc00196.1.g00040.1.sm.mkhc, Zpz_sc00259.1.g00300.1.sm.mk, Zpz_sc02056.1.g00020.1.sm.mkhc, Zpz_sc01872.1.g00120.1.am.mkhc, Zpz_sc00694.1.g00010.1.sm.mkhc, Zpz_sc00366.1.g00080.1.am.mk, Zpz_sc02913.1.g00050.1.sm.mkhc, Zpz_sc00160.1.g00360.1.am.mk, Zpz_sc04122.1.g00010.1.am.mk, Zpz_sc00099.1.g00030.1.am.mk, Zpz_sc00836.1.g00140.1.sm.mkhc, Zpz_sc00111.1.g00160.1.am.mkhc, Zpz_sc00261.1.g00080.1.sm.mk, Zpz_sc00424.1.g00080.1.am.mk, Zpz_sc00435.1.g00090.1.sm.mkhc, Zpz_sc00171.1.g00360.1.sm.mkhc,
Zpz_sc00675.1.g00050.1.am.mk, Zpz_sc04674.1.g00030.1.sm.mkhc, Zpz_sc00630.1.g00050.1.sm.mk, Zpz_sc03884.1.g00040.1.sm.mk, Zpz_sc01762.1.g00020.1.am.mk, Zpz_sc00195.1.g00130.1.sm.mkhc, Zpz_sc01368.1.g00150.1.sm.mk, Zpz_sc01229.1.g00030.1.sm.mkhc, Zpz_sc02465.1.g00120.1.sm.mkhc, Zpz_sc00048.1.g00320.1.am.mkhc, Zpz_sc02109.1.g00020.1.sm.mkhc, Zpz_sc00824.1.g00020.1.am.mk, Zpz_sc05431.1.g00020.1.am.mk, Zpz_sc00557.1.g00200.1.sm.mkhc, Zpz_sc00148.1.g00020.1.sm.mk, Zpz_sc00937.1.g00170.1.sm.mk, Zpz_sc03993.1.g00040.1.sm.mk, Zpz_sc01999.1.g00090.1.am.mkhc, Zpz_sc00164.1.g00220.1.sm.mk, Zpz_sc03673.1.g00020.1.am.mk, Zpz_sc00015.1.g01130.1.sm.mk, Zpz_sc02780.1.g00030.1.am.mk, Zpz_sc01547.1.g00110.1.am.mk, Zpz_sc00660.1.g00290.1.sm.mkhc, Zpz_sc01240.1.g00100.1.sm.mk,
Zpz_sc00360.1.g00160.1.am.mk, Zpz_sc00206.1.g00020.1.am.mk, Zpz_sc00818.1.g00170.1.sm.mkhc, Zpz_sc00396.1.g00020.1.am.mkhc, Zpz_sc00481.1.g00090.1.sm.mk, Zpz_sc04729.1.g00010.1.sm.mk, Zpz_sc01679.1.g00050.1.am.mk, Zpz_sc00017.1.g01060.1.sm.mk, Zpz_sc00598.1.g00130.1.sm.mkhc, Zpz_sc00151.1.g00020.1.am.mk, Zpz_sc00545.1.g00070.1.am.mk, Zpz_sc00448.1.g00010.1.sm.mk, Zpz_sc03297.1.g00030.1.sm.mk, Zpz_sc01432.1.g00030.1.am.mk, Zpz_sc02812.1.g00070.1.sm.mkhc, Zpz_sc00167.1.g00180.1.sm.mkhc, Zpz_sc03836.1.g00030.1.am.mk, Zpz_sc00353.1.g00160.1.am.mk, Zpz_sc02259.1.g00090.1.sm.mkhc, Zpz_sc02872.1.g00020.1.am.mkhc, Zpz_sc00891.1.g00160.1.sm.mkhc, Zpz_sc04329.1.g00050.1.am.mk, Zpz_sc00611.1.g00040.1.am.mk, Zpz_sc02725.1.g00080.1.sm.mk, Zpz_sc00585.1.g00230.1.sm.mk,
Zpz_sc00281.1.g00250.1.am.mk, Zpz_sc04267.1.g00070.1.sm.mk, Zpz_sc00385.1.g00570.1.sm.mk, Zpz_sc01126.1.g00150.1.am.mk, Zpz_sc00088.1.g00340.1.sm.mkhc, Zpz_sc00004.1.g00020.1.am.mk, Zpz_sc00032.1.g00690.1.am.mk, Zpz_sc00418.1.g00010.1.am.mk, Zpz_sc00192.1.g00280.1.sm.mk, Zpz_sc00003.1.g00410.1.am.mk, Zpz_sc00165.1.g00250.1.sm.mkhc, Zpz_sc01095.1.g00110.1.sm.mk, Zpz_sc00821.1.g00120.1.am.mk, Zpz_sc02132.1.g00050.1.am.mk, Zpz_sc00509.1.g00260.1.sm.mkhc, Zpz_sc00084.1.g00580.1.am.mk, Zpz_sc04347.1.g00030.1.am.mk, Zpz_sc00898.1.g00010.1.sm.mkhc, Zpz_sc02620.1.g00090.1.sm.mk, Zpz_sc02625.1.g00060.1.am.mk, Zpz_sc00838.1.g00200.1.sm.mkhc, Zpz_sc01828.1.g00140.1.am.mk, Zpz_sc01699.1.g00190.1.am.mk, Zpz_sc00015.1.g00320.1.am.mk, Zpz_sc04082.1.g00020.1.sm.mk,
Zpz_sc00902.1.g00070.1.am.mk, Zpz_sc00887.1.g00200.1.sm.mkhc, Zpz_sc00877.1.g00110.1.am.mk, Zpz_sc00432.1.g00090.1.sm.mkhc, Zpz_sc03000.1.g00040.1.am.mk, Zpz_sc00734.1.g00020.1.sm.mkhc, Zpz_sc00243.1.g00040.1.sm.mk, Zpz_sc02851.1.g00130.1.am.mk, Zpz_sc01864.1.g00070.1.am.mk, Zpz_sc01671.1.g00040.1.sm.mkhc, Zpz_sc00289.1.g00190.1.sm.mkhc, Zpz_sc00275.1.g00120.1.sm.mkhc, Zpz_sc01678.1.g00060.1.am.mk, Zpz_sc01519.1.g00070.1.am.mk, Zpz_sc00436.1.g00160.1.sm.mk, Zpz_sc00002.1.g01140.1.am.mk, Zpz_sc00695.1.g00190.1.am.mk, Zpz_sc00058.1.g00300.1.sm.mk, Zpz_sc01650.1.g00060.1.am.mk, Zpz_sc02042.1.g00090.1.am.mk, Zpz_sc02400.1.g00080.1.sm.mk, Zpz_sc00130.1.g00450.1.sm.mkhc, Zpz_sc02887.1.g00050.1.am.mk, Zpz_sc01808.1.g00070.1.sm.mkhc, Zpz_sc00750.1.g00040.1.am.mk,
Zpz_sc00965.1.g00040.1.am.mk, Zpz_sc00143.1.g00420.1.am.mk, Zpz_sc01210.1.g00090.1.sm.mk, Zpz_sc01439.1.g00110.1.am.mk, Zpz_sc00883.1.g00150.1.sm.mk, Zpz_sc03044.1.g00030.1.sm.mk, Zpz_sc00210.1.g00210.1.sm.mkhc, Zpz_sc00929.1.g00100.1.sm.mk, Zpz_sc01521.1.g00070.1.sm.mkhc, Zpz_sc00095.1.g00420.1.am.mk, Zpz_sc04088.1.g00060.1.sm.mk, Zpz_sc03089.1.g00030.1.am.mk, Zpz_sc03048.1.g00040.1.am.mk, Zpz_sc00924.1.g00160.1.sm.mkhc, Zpz_sc03694.1.g00040.1.sm.mkhc, Zpz_sc02084.1.g00070.1.am.mkhc, Zpz_sc03542.1.g00060.1.sm.mkhc, Zpz_sc01899.1.g00010.1.am.mk, Zpz_sc00232.1.g00550.1.am.mk, Zpz_sc01518.1.g00050.1.sm.mkhc, Zpz_sc03509.1.g00020.1.am.mk, Zpz_sc01101.1.g00070.1.sm.mkhc, Zpz_sc03404.1.g00020.1.am.mk, Zpz_sc00069.1.g00040.1.am.mkhc, Zpz_sc00867.1.g00160.1.sm.mkhc,
Zpz_sc00286.1.g00020.1.am.mkhc, Zpz_sc00279.1.g00390.1.am.mk, Zpz_sc00841.1.g00160.1.sm.mkhc, Zpz_sc00788.1.g00100.1.am.mk, Zpz_sc00858.1.g00210.1.am.mkhc, Zpz_sc01023.1.g00170.1.sm.mk, Zpz_sc00772.1.g00210.1.sm.mkhc, Zpz_sc00565.1.g00250.1.sm.mkhc, Zpz_sc00707.1.g00080.1.sm.mk, Zpz_sc01509.1.g00150.1.am.mkhc, Zpz_sc01884.1.g00040.1.sm.mk, Zpz_sc00029.1.g00400.1.sm.mkhc, Zpz_sc04802.1.g00030.1.am.mk, Zpz_sc00446.1.g00120.1.am.mk, Zpz_sc01112.1.g00210.1.sm.mkhc, Zpz_sc00851.1.g00230.1.sm.mkhc, Zpz_sc01960.1.g00010.1.sm.mkhc, Zpz_sc00020.1.g00860.1.am.mk, Zpz_sc01697.1.g00180.1.sm.mkhc, Zpz_sc01368.1.g00050.1.sm.mkhc, Zpz_sc00271.1.g00170.1.sm.mkhc, Zpz_sc00805.1.g00060.1.sm.mkhc, Zpz_sc00533.1.g00120.1.am.mk, Zpz_sc01467.1.g00100.1.sm.mk, Zpz_sc00042.1.g00320.1.sm.mk,
Zpz_sc00770.1.g00060.1.am.mk, Zpz_sc00496.1.g00190.1.am.mk, Zpz_sc00779.1.g00120.1.sm.mk, Zpz_sc01115.1.g00010.1.sm.mkhc, Zpz_sc00013.1.g00430.1.sm.mk, Zpz_sc03312.1.g00030.1.sm.mkhc, Zpz_sc00046.1.g00990.1.sm.mk, Zpz_sc00338.1.g00090.1.sm.mkhc, Zpz_sc00150.1.g00460.1.am.mk, Zpz_sc00596.1.g00300.1.am.mk, Zpz_sc01354.1.g00040.1.am.mk, Zpz_sc03944.1.g00070.1.sm.mkhc, Zpz_sc01779.1.g00030.1.am.mk, Zpz_sc00940.1.g00080.1.sm.mkhc, Zpz_sc03319.1.g00010.1.am.mkhc, Zpz_sc00132.1.g00380.1.es.mkhc, Zpz_sc01533.1.g00080.1.am.mk, Zpz_sc01710.1.g00100.1.am.mk, Zpz_sc00706.1.g00160.1.sm.mk, Zpz_sc01034.1.g00110.1.sm.mkhc, Zpz_sc00782.1.g00190.1.am.mk, Zpz_sc00149.1.g00180.1.am.mk, Zpz_sc03644.1.g00050.1.am.mk, Zpz_sc03513.1.g00020.1.es.mkhc, Zpz_sc00356.1.g00360.1.am.mk,
Zpz_sc01245.1.g00100.1.am.mk, Zpz_sc04454.1.g00030.1.sm.mk, Zpz_sc01953.1.g00050.1.am.mk, Zpz_sc03698.1.g00010.1.sm.mkhc, Zpz_sc00079.1.g00610.1.sm.mk, Zpz_sc00697.1.g00410.1.sm.mkhc, Zpz_sc00091.1.g00100.1.am.mk, Zpz_sc00584.1.g00050.1.sm.mkhc, Zpz_sc00057.1.g00400.1.am.mk, Zpz_sc00315.1.g00460.1.sm.mkhc, Zpz_sc00304.1.g00170.1.sm.mkhc, Zpz_sc00046.1.g00790.1.sm.mk, Zpz_sc00260.1.g00200.1.sm.mkhc, Zpz_sc03893.1.g00040.1.sm.mkhc, Zpz_sc00524.1.g00220.1.am.mk, Zpz_sc03991.1.g00010.1.am.mk, Zpz_sc03946.1.g00090.1.am.mk, Zpz_sc01801.1.g00040.1.sm.mkhc, Zpz_sc01382.1.g00010.1.am.mk, Zpz_sc00160.1.g00280.1.am.mk, Zpz_sc00142.1.g00560.1.sm.mk, Zpz_sc00161.1.g00040.1.sm.mkhc, Zpz_sc00829.1.g00020.1.am.mk, Zpz_sc01012.1.g00140.1.am.mk, Zpz_sc02156.1.g00100.1.am.mk,
Zpz_sc00464.1.g00160.1.am.mkhc, Zpz_sc00276.1.g00150.1.am.mkhc, Zpz_sc01156.1.g00050.1.sm.mkhc, Zpz_sc00013.1.g01010.1.sm.mk, Zpz_sc00061.1.g00070.1.am.mk, Zpz_sc00148.1.g00410.1.am.mkhc, Zpz_sc03306.1.g00010.1.sm.mkhc, Zpz_sc01107.1.g00100.1.sm.mk, Zpz_sc03202.1.g00050.1.sm.mk, Zpz_sc00001.1.g00530.1.sm.mkhc, Zpz_sc00034.1.g00410.1.am.mk, Zpz_sc00481.1.g00240.1.am.mk, Zpz_sc00045.1.g00700.1.sm.mkhc, Zpz_sc01189.1.g00250.1.am.mk, Zpz_sc01902.1.g00050.1.sm.mkhc, Zpz_sc00298.1.g00480.1.am.mk, Zpz_sc02693.1.g00070.1.sm.mkhc, Zpz_sc03241.1.g00040.1.sm.mk, Zpz_sc01722.1.g00040.1.sm.mkhc, Zpz_sc00356.1.g00400.1.es.mkhc, Zpz_sc02193.1.g00070.1.sm.mkhc, Zpz_sc00210.1.g00250.1.sm.mk, Zpz_sc01085.1.g00140.1.am.mk, Zpz_sc04656.1.g00030.1.sm.mk, Zpz_sc00764.1.g00240.1.am.mk

Regulon: Zpz_sc02755.1.g00070.1.am.mk targets
